Lipid A biosynthesis in Spirodela polyrhiza

Organism: Spirodela polyrhiza. PlantSEED functional roles with their genes and reactions; genes were assigned by protein similarity to curated Arabidopsis enzymes.

Arabinose 5-phosphate isomerase (EC 5.3.1.13)
  genes: Spipo16G0052400
  D-Arabinose5-phosphate <=> D-Ribulose5-phosphate
2-Keto-3-deoxy-D-manno-octulosonate-8-phosphate synthase (EC 2.5.1.55)
  genes: Spipo7G0054300
  H2O + Phosphoenolpyruvate + D-Arabinose5-phosphate => Phosphate + 3-Deoxy-D-manno-octulosonate8-phosphate
3-deoxy-manno-octulosonate cytidylyltransferase (EC 2.7.7.38)
  genes: Spipo8G0049100
  CTP + KDO => PPi + CMP-KDO
Lipid IVA 3-deoxy-D-manno-octulosonic acid transferase (EC 2.4.99.12) [often with (EC 2.4.99.13) also]
  genes: Spipo23G0009400
  CMP-KDO + Lipid IV(A) => CMP + H+ + KDO-lipid IV(A)
  CMP-KDO + KDO-lipid IV(A) => CMP + H+ + kdo2-lipid iva
Lipid-A-disaccharide synthase (EC 2.4.1.182)
  genes: Spipo5G0027600
  UDP-2,3-bis(3-hydroxytetradecanoyl)glucosamine + Lipid X <=> UDP + H+ + Lipid A disaccharide
Tetraacyldisaccharide 4'-kinase (EC 2.7.1.130)
  genes: Spipo7G0024300
  ATP + Lipid A disaccharide <=> ADP + H+ + Lipid IV(A)
UDP-3-O-[3-hydroxymyristoyl] glucosamine N-acyltransferase (EC 2.3.1.191)
  genes: Spipo1G0122500
  UDP-2,3-bis(3-hydroxytetradecanoyl)glucosamine + ACP <=> UDP-3-O-(beta-hydroxymyristoyl)-D-glucosamine + HMA
Acyl-[acyl-carrier-protein]--UDP-N-acetylglucosamine O-acyltransferase (EC 2.3.1.129)
  genes: Spipo21G0031100
  UDP-N-acetylglucosamine + H+ + HMA <=> UDP-3-O-(beta-hydroxymyristoyl)-N-acetylglucosamine + ACP
UDP-3-O-[3-hydroxymyristoyl] N-acetylglucosamine deacetylase (EC 3.5.1.108)
  genes: Spipo2G0021000
  H2O + UDP-3-O-(beta-hydroxymyristoyl)-N-acetylglucosamine <=> Acetate + UDP-3-O-(beta-hydroxymyristoyl)-D-glucosamine
Fatty acid omega-hydroxylase (EC 1.14.13.-)
  genes: Spipo9G0034300, Spipo4G0080100, Spipo9G0050200, Spipo11G0054300, Spipo0G0080900
  NADPH + O2 + H+ + cis-9,10-Epoxystearic acid => H2O + NADP + 9,10-Epoxy-18-hydroxystearate
  NADPH + O2 + H+ + 9,10-Dihydroxystearic acid => H2O + NADP + 9,10,18-Trihydroxystearate
  NADPH + O2 + H+ + Palmitate => H2O + NADP + 16-Hydroxypalmitate
  2 NADPH + O2 + Oleate => H2O + 2 NADP + 18-Hydroxyoleate
Long-chain fatty acid omega-alcohol dehydrogenase (EC 1.1.1.-)
  genes: Spipo21G0026600
  NADP + 18-Hydroxyoleate <=> NADPH + H+ + 18-Oxooleate
  NADP + 16-Hydroxypalmitate <=> NADPH + H+ + 16-Oxo-palmitate

Class: Lipids

MetaCyc pathways covered: Kdo transfer to lipid IVA I; lipid IVA biosynthesis; CMP-3-deoxy-D-manno-octulosonate biosynthesis